valine biosynthesis

Organism: Zea mays
Source: MaizeCyc Gramene table (computationally predicted pathway/genome database)

Identifier: VALSYN-PWY
Pathway class: L-valine Biosynthesis
Linked pathways: 3-methyl-2-oxobutanoate -> phosphopantothenate biosynthesis I -> L-alanine biosynthesis I -> leucine biosynthesis
Evidence in the reference record: experimental

Summary (from the reference record of this pathway):
All three branched-chain amino acids, leucine, isoleucine and valine, are essential amino acids, which human and animals must obtain from their diet. The biosynthesis pathways in plants are largely inferred from microbial pathways. Valine and leucine are both derived from pyruvate. Their biosynthesis shares the same initial steps. On the other hand, isoleucine is derived from threonine. However, the isoleucine biosynthesis pathway is almost parallel to valine biosynthesis, except for its first step which involves a threonine deaminase. These two pathways share four common enzymes, each enzyme has dual substrate specificity. Many steps in the branched-chain amino acid biosynthesis pathways are commercially significant targets for herbicides. They include threonine deaminase, acetolactate synthase, and ketol-acid reductoisomerase. This pathway occurs in plastids.

Steps:
1. H+ + 2 pyruvate => (S)-2-acetolactate + CO2 (EC 2.2.1.6; ACETOLACTSYN-RXN)
   enzyme: Acetolactate synthase, encoded by GBWI-83568, GBWI-67615, GBWI-65947, GBWI-65946, GBWI-81511, GBWI-70671, GBWI-70477, GBWI-87350, GBWI-67318
   enzyme: Pyruvate decarboxylase, encoded by GBWI-83385, GBWI-55979, GBWI-60835, GBWI-54563
   enzyme: Ubiquinol--cytochrome-c reductase, encoded by GBWI-67170, GBWI-70370
2. (S)-2-acetolactate + NADPH + H+ => (2R)-2,3-dihydroxy-3-methylbutanoate + NADP+ (EC 1.1.1.86; ACETOLACTREDUCTOISOM-RXN)
   enzyme: Ketol-acid reductoisomerase, encoded by GBWI-76407, GBWI-76704
   enzyme: ketol-acid reductoisomerase, encoded by GBWI-50894
3. (2R)-2,3-dihydroxy-3-methylbutanoate => 3-methyl-2-oxobutanoate + H2O (EC 4.2.1.9; DIHYDROXYISOVALDEHYDRAT-RXN)
   enzyme: Dihydroxy-acid dehydratase, encoded by GBWI-85768, GBWI-69891
4. L-glutamate + 3-methyl-2-oxobutanoate <=> L-valine + 2-oxoglutarate (EC 2.6.1.42; BRANCHED-CHAINAMINOTRANSFERVAL-RXN)
   enzyme: Tryptophan transaminase, encoded by GBWI-62825, GBWI-73462, GBWI-54596, GBWI-62956
   enzyme: Branched-chain-amino-acid transaminase, encoded by GBWI-54090, GBWI-83014, GBWI-76168, GBWI-54092, GBWI-66753, GBWI-78050, GBWI-84228, GBWI-83747

Genes (32): GBWI-83568, GBWI-67615, GBWI-83385, GBWI-55979, GBWI-65947, GBWI-65946, GBWI-81511, GBWI-60835, GBWI-70671, GBWI-70477, GBWI-67170, GBWI-87350, GBWI-67318, GBWI-70370, GBWI-54563, GBWI-76407, GBWI-76704, GBWI-50894, GBWI-85768, GBWI-69891, GBWI-62825, GBWI-73462, GBWI-54596, GBWI-54090, GBWI-83014, GBWI-76168, GBWI-54092, GBWI-66753, GBWI-78050, GBWI-62956, GBWI-84228, GBWI-83747
